Organism: Methanothermobacter tenebrarum. Proteins placed by automatic annotation (unreviewed entries).

Sub-pathway: FAD from FMN
Step 1 of 1: FAD synthase (EC 2.7.7.2). Genes: ribL (DPC56_03590, A0A328PE31)
  FMN + ATP + H(+) = FAD + diphosphate [RHEA:17237]

Pathway: FAD biosynthesis (cofactor biosynthesis) in Methanothermobacter tenebrarum.
